Gut microbiome atlas model msp_0857: Methane metabolism
Organism: unclassified Muribaculaceae (metagenomic species pangenome msp_0857)
4 reactions.
The model file names no subsystems; reactions are grouped by the subsystem or pathway that their identifiers have in BiGG, VMH, KEGG or MetaCyc, so a group may be only a fragment of its pathway.

- H2O + S-Formylglutathione → GSH + Formate + H+ in the cytosol. S-Formylglutathione hydrolase (EC 3.1.2.12), no gene assigned.
- ATP + D-fructose-6-phosphate → ADP + D-fructose-1,6-bisphosphate in the cytosol. ATP:D-fructose-6-phosphate 1-phosphotransferase (EC 2.7.1.11), no gene assigned.
- H2O + D-fructose-1,6-bisphosphate → Phosphate + H+ + D-fructose-6-phosphate in the cytosol. D-Fructose-1,6-bisphosphate 1-phosphohydrolase (EC 3.1.3.11), no gene assigned.
- D-fructose-1,6-bisphosphate ⇌ Glycerone-phosphate + Glyceraldehyde3-phosphate in the cytosol. D-Fructose-1,6-bisphosphate D-glyceraldehyde-3-phosphate-lyase (EC 4.1.2.13), no gene assigned.